Organism: Musa acuminata
Source: MapMan bin assignment (PLAZA 5.0)

Genes assigned to this bin (2):
- Ma02_g24670
- Ma07_g25030

MapMan bin: Protein biosynthesis > aminoacyl-tRNA synthetase activities > leucine-tRNA ligase
Identifier: 17.2.12
Parent bin: Protein biosynthesis > aminoacyl-tRNA synthetase activities
